7-cyano-7-deazaguanine biosynthesis in Alkalicaulis satelles

Class: Purine metabolism. Proteins placed by automatic annotation (unreviewed entries).

Member: 6-carboxytetrahydropterin synthase (EC 4.1.2.50). Genes: F1654_00195 (A0A5M6ZJF5)
  7,8-dihydroneopterin 3'-triphosphate + H2O = 6-carboxy-5,6,7,8-tetrahydropterin + triphosphate + acetaldehyde + 2 H(+) [RHEA:27966]
Member: 7-carboxy-7-deazaguanine synthase (EC 4.3.99.3). Genes: queE (F1654_13625, A0A5M6Z8W9)
  6-carboxy-5,6,7,8-tetrahydropterin + H(+) = 7-carboxy-7-carbaguanine + NH4(+) [RHEA:27974]
Member: 7-cyano-7-deazaguanine synthase (EC 6.3.4.20). Genes: queC (F1654_13620, A0A5M6Z9S2)
  7-carboxy-7-carbaguanine + NH4(+) + 2 ATP = 7-cyano-7-carbaguanine + 2 AMP + 2 diphosphate + 2 H(+) [RHEA:27982]
